Arginine and proline metabolism - Actinomyces marmotae
KEGG pathway amam00330
Organism: Actinomyces marmotae (Prokaryotes > Bacteria > Actinomycetota > Actinomyces)
Projected from a reference pathway through KEGG orthologs, so not all of it need apply to this organism.
Class: Metabolism > Amino acid metabolism

Proline biosynthesis, glutamate => proline (module M00015, complete in this genome):
1) L-Glutamate => L-Glutamyl 5-phosphate. ATP + L-Glutamate <=> ADP + L-Glutamyl 5-phosphate (R00239, EC 2.7.2.11). Catalysed by glutamate 5-kinase: proB (HPC72_06410).
2) L-Glutamyl 5-phosphate => L-Glutamate 5-semialdehyde. L-Glutamate 5-semialdehyde + Orthophosphate + NADP+ <=> L-Glutamyl 5-phosphate + NADPH + H+ (R03313, EC 1.2.1.41). Catalysed by glutamate-5-semialdehyde dehydrogenase: HPC72_06400.
3) L-Glutamate 5-semialdehyde <=> (S)-1-Pyrroline-5-carboxylate. L-Glutamate 5-semialdehyde <=> (S)-1-Pyrroline-5-carboxylate + H2O (R03314). Non-enzymatic.
4) (S)-1-Pyrroline-5-carboxylate <=> L-Proline. L-Proline + NADP+ <=> (S)-1-Pyrroline-5-carboxylate + NADPH + H+ (R01251, EC 1.5.1.2). Catalysed by pyrroline-5-carboxylate reductase: proC (HPC72_07375).

Proline degradation, proline => glutamate (module M00970, complete in this genome):
1) L-Proline => (S)-1-Pyrroline-5-carboxylate. L-Proline + Quinone <=> (S)-1-Pyrroline-5-carboxylate + Hydroquinone (R01253, EC 1.5.5.2). Catalysed by RHH-type transcriptional regulator, proline utilization regulon repressor / proline dehydrogenase / delta 1-pyrroline-5-carboxylate dehydrogenase: HPC72_04415.
2) (S)-1-Pyrroline-5-carboxylate <=> L-Glutamate 5-semialdehyde. L-Glutamate 5-semialdehyde <=> (S)-1-Pyrroline-5-carboxylate + H2O (R03314). Non-enzymatic.
3) L-Glutamate 5-semialdehyde => L-Glutamate. L-Glutamate 5-semialdehyde + NADP+ + H2O <=> L-Glutamate + NADPH + H+ (R13148, EC 1.2.1.88). Catalysed by RHH-type transcriptional regulator, proline utilization regulon repressor / proline dehydrogenase / delta 1-pyrroline-5-carboxylate dehydrogenase: HPC72_04415.

Further reactions:
* L-Arginine <=> Guanidinoacetate. L-Arginine + Glycine <=> L-Ornithine + Guanidinoacetate (R00565, EC 2.1.4.1). Catalysed by glycine amidinotransferase: HPC72_00875.
* (S)-1-Pyrroline-5-carboxylate <=> L-Proline. L-Proline + NAD+ <=> (S)-1-Pyrroline-5-carboxylate + NADH + H+ (R01248, EC 1.5.1.2). Catalysed by pyrroline-5-carboxylate reductase: proC.
* 4-Aminobutanoate => 4-Guanidinobutanoate. L-Arginine + 4-Aminobutanoate <=> L-Ornithine + 4-Guanidinobutanoate (R01989, EC 2.1.4.1). Catalysed by glycine amidinotransferase: HPC72_00875.
* L-Glutamate 5-semialdehyde => L-Glutamate. L-Glutamate 5-semialdehyde + NAD+ + H2O <=> L-Glutamate + NADH + H+ (R00245, EC 1.2.1.88). Catalysed by RHH-type transcriptional regulator, proline utilization regulon repressor / proline dehydrogenase / delta 1-pyrroline-5-carboxylate dehydrogenase: HPC72_04415.
* (S)-1-Pyrroline-5-carboxylate => L-Glutamate. (S)-1-Pyrroline-5-carboxylate + NAD+ + 2 H2O <=> L-Glutamate + NADH + H+ (R00707, EC 1.2.1.88). Catalysed by RHH-type transcriptional regulator, proline utilization regulon repressor / proline dehydrogenase / delta 1-pyrroline-5-carboxylate dehydrogenase: HPC72_04415.
* L-1-Pyrroline-3-hydroxy-5-carboxylate => Hydroxyproline. Hydroxyproline + NAD+ <=> L-1-Pyrroline-3-hydroxy-5-carboxylate + NADH + H+ (R03291, EC 1.5.1.2). Catalysed by pyrroline-5-carboxylate reductase: proC.
* L-1-Pyrroline-3-hydroxy-5-carboxylate => Hydroxyproline. Hydroxyproline + NADP+ <=> L-1-Pyrroline-3-hydroxy-5-carboxylate + NADPH + H+ (R03293, EC 1.5.1.2). Catalysed by pyrroline-5-carboxylate reductase: proC.
* L-4-Hydroxyglutamate semialdehyde => L-erythro-4-Hydroxyglutamate. L-erythro-4-Hydroxyglutamate + NADH + H+ <=> L-4-Hydroxyglutamate semialdehyde + NAD+ + H2O (R05051, EC 1.2.1.88). Catalysed by RHH-type transcriptional regulator, proline utilization regulon repressor / proline dehydrogenase / delta 1-pyrroline-5-carboxylate dehydrogenase: HPC72_04415.
* L-erythro-4-Hydroxyglutamate => (4R)-4-Hydroxy-2-oxoglutarate. L-erythro-4-Hydroxyglutamate + 2-Oxoglutarate <=> (4R)-4-Hydroxy-2-oxoglutarate + L-Glutamate (R05052, EC 2.6.1.1). Catalysed by aspartate aminotransferase: HPC72_08035.
* L-1-Pyrroline-3-hydroxy-5-carboxylate => L-erythro-4-Hydroxyglutamate. L-1-Pyrroline-3-hydroxy-5-carboxylate + NAD+ + 2 H2O <=> L-erythro-4-Hydroxyglutamate + NADH + H+ (R04444, EC 1.2.1.88). Catalysed by RHH-type transcriptional regulator, proline utilization regulon repressor / proline dehydrogenase / delta 1-pyrroline-5-carboxylate dehydrogenase: HPC72_04415.
* L-1-Pyrroline-3-hydroxy-5-carboxylate => L-erythro-4-Hydroxyglutamate. L-1-Pyrroline-3-hydroxy-5-carboxylate + NADP+ + 2 H2O <=> L-erythro-4-Hydroxyglutamate + NADPH + H+ (R04445, EC 1.2.1.88). Catalysed by RHH-type transcriptional regulator, proline utilization regulon repressor / proline dehydrogenase / delta 1-pyrroline-5-carboxylate dehydrogenase: HPC72_04415.

Compounds on the reference map, across all species:
Peptide; S-Adenosyl-L-methionine; Pyruvate; L-Glutamate; Glyoxylate; L-Arginine; L-Ornithine; Urea; Putrescine; L-Proline; Agmatine; Sarcosine; p-Coumaroyl-CoA; Creatine; Spermidine; 4-Aminobutanoate; Feruloyl-CoA; 5-Aminopentanoate; N-Carbamoylputrescine; L-Aspartate 4-semialdehyde; Nitric oxide; 4-Aminobutyraldehyde; Guanidinoacetate; Spermine; D-Proline; Creatinine; Homocarnosine; 1,3-Diaminopropane; 4-Guanidinobutanoate; N-Carbamoylsarcosine; 5-Amino-2-oxopentanoic acid; S-Adenosylmethioninamine; Hydroxyproline; L-Glutamate 5-semialdehyde; N-Acetyl-L-glutamate 5-semialdehyde; Nopaline; Phosphocreatine; N-Methylhydantoin; 4-Guanidinobutanal; N-Acetylputrescine; 4-Acetamidobutanoate; 4-Guanidinobutanamide; Phosphoguanidinoacetate; L-Glutamyl 5-phosphate; N2-Succinyl-L-arginine; Norspermidine; N2-Succinyl-L-ornithine; 1-Pyrroline-2-carboxylate; 5-Guanidino-2-oxopentanoate; (S)-1-Pyrroline-5-carboxylate; Octopine; L-1-Pyrroline-3-hydroxy-5-carboxylate; trans-3-Hydroxy-L-proline; N-Succinyl-L-glutamate; N-Succinyl-L-glutamate 5-semialdehyde; N(omega)-Hydroxyarginine; N4-Acetylaminobutanal; L-4-Hydroxyglutamate semialdehyde; L-Arginine phosphate; (4R)-4-Hydroxy-2-oxoglutarate; L-erythro-4-Hydroxyglutamate; Feruloylputrescine; gamma-L-Glutamylputrescine; gamma-Glutamyl-gamma-aminobutyraldehyde; 4-(L-gamma-Glutamylamino)butanoate; Carboxyspermidine; Carboxynorspermidine; p-Coumaroylputrescine; cis-3-Hydroxy-L-proline; N1-(3-Aminopropyl)agmatine; N1-[(S)-3-amino-3-carboxypropyl]agmatine

Modules complete in this genome:
* Proline biosynthesis, glutamate => proline (M00015)
* Proline degradation, proline => glutamate (M00970)

Related pathways:
* Citrate cycle (TCA cycle); Arginine biosynthesis; Alanine, aspartate and glutamate metabolism; Glycine, serine and threonine metabolism; Cysteine and methionine metabolism; Lysine degradation; beta-Alanine metabolism; D-Amino acid metabolism; Glutathione metabolism; Glyoxylate and dicarboxylate metabolism; Butanoate metabolism; Pantothenate and CoA biosynthesis
